One subsystem of EMBL GEMs Paeniglutamicibacter gangotriensis Lz1y, a genome-scale metabolic model of Paeniglutamicibacter gangotriensis Lz1y: 8 reactions and 16 genes.
The model file names no subsystems; reactions are grouped by the subsystem or pathway that their identifiers have in BiGG, VMH, KEGG or MetaCyc, so a group may be only a fragment of its pathway.

- Cys-Gly + H2O => L-Cysteine + Glycine in the cytosol. Alanyl aminopeptidase (cys-gly) (EC 3.4.13.18), encoded by WP_007270130.1 or WP_007271712.1 or WP_007272789.1.
- ATP + GTP + H2O + Sulfate => Adenosine 5'-phosphosulfate + GDP + Phosphate + Diphosphate in the cytosol. Sulfate adenyltransferase (EC 2.7.7.4), encoded by WP_007271024.1 or (WP_007270559.1 and WP_007270560.1).
- Adenosine 5'-phosphosulfate + ATP => ADP + H+ + 3'-Phosphoadenylyl sulfate in the cytosol. Adenylyl-sulfate kinase (EC 2.7.1.25), encoded by WP_007269868.1 or WP_007270562.1 or (WP_007270559.1 and WP_007270560.1).
- 3'-Phosphoadenylyl sulfate + Reduced thioredoxin => 2 H+ + Adenosine 3',5'-bisphosphate + Sulfite + Oxidized thioredoxin in the cytosol. Phosphoadenylyl-sulfate reductase (thioredoxin) (EC 1.8.4.8), encoded by WP_007269299.1 or WP_007269741.1.
- H2O + Adenosine 3',5'-bisphosphate => AMP + Phosphate in the cytosol. 3',5'-bisphosphate nucleotidase (EC 3.1.3.7), encoded by WP_043473709.1.
- Acetyl-CoA + L-Serine <=> O-Acetyl-L-serine + Coenzyme A in the cytosol. Serine O-acetyltransferase (EC 2.3.1.30), encoded by WP_007271516.1.
- O-Acetyl-L-serine + Hydrogen sulfide => Acetate + L-Cysteine + H+ in the cytosol. Cysteine synthase (EC 2.5.1.65), encoded by WP_007270025.1 or WP_007271517.1 or WP_007272881.1.
- O-Acetyl-L-serine + Thiosulfate => Acetate + S-Sulfo-L-cysteine in the cytosol. O-acetyl-L-serine sulfhydrylase (EC 2.5.1.47), encoded by WP_043473276.1.

Subsystem: Cysteine Metabolism